NCR3: predicted functional interactions
Reactome functional interaction network. Organism: Homo sapiens.

- NCR3 has a predicted functional interaction (classifier score) with CD3E (0.89), CD48 (0.89), ITGAL (0.88), LTA (0.90), LY9 (0.88), SIT1 (0.89), SLAMF1 (0.89), SLAMF6 (0.94), SLAMF7 (0.88), TRBC2 (0.89), TRBV28 (0.92).